Organism: Telmatocola sphagniphila. Proteins placed by automatic annotation (unreviewed entries).

Member: beta-ketoacyl-[acyl-carrier-protein] synthase III (EC 2.3.1.180). Genes: fabH (KIH39_13925, A0A8E6BAS8), fabH (KIH39_00360, A0A8E6BBD4)
  malonyl-[ACP] + acetyl-CoA + H(+) = 3-oxobutanoyl-[ACP] + CO2 + CoA [RHEA:12080]
Member: 3-oxoacyl-[acyl-carrier-protein] reductase (EC 1.1.1.100). Genes: fabG (KIH39_20835, A0A8E6EX52)
  a (3R)-hydroxyacyl-[ACP] + NADP(+) = a 3-oxoacyl-[ACP] + NADPH + H(+) [RHEA:17397]
Member: beta-ketoacyl-[acyl-carrier-protein] synthase I (EC 2.3.1.41); beta-ketoacyl-[acyl-carrier-protein] synthase II (EC 2.3.1.179). Genes: KIH39_16340 (A0A8E6B244), KIH39_20855 (A0A8E6B3M7), fabF (KIH39_05035, A0A8E6B872)
  a fatty acyl-[ACP] + malonyl-[ACP] + H(+) = a 3-oxoacyl-[ACP] + holo-[ACP] + CO2 [RHEA:22836]
  (9Z)-hexadecenoyl-[ACP] + malonyl-[ACP] + H(+) = 3-oxo-(11Z)-octadecenoyl-[ACP] + holo-[ACP] + CO2 [RHEA:55040]
Other members. Genes: KIH39_05455 (A0A8E6B754), acpP (KIH39_05040, A0A8E6BCV0), accB (KIH39_19005, A0A8E6BDJ2)

Pathway: fatty acid biosynthesis (lipid metabolism) in Telmatocola sphagniphila.
